Glycine biosynthesis in Kingella denitrificans ATCC 33394

Class: Amino-acid biosynthesis. Proteins placed by automatic annotation (unreviewed entries).

Sub-pathway: glycine from L-serine
Step 1 of 1: glycine hydroxymethyltransferase (EC 2.1.2.1). Genes: glyA (HMPREF9098_2006, F0F1M1)
  (6R)-5,10-methylene-5,6,7,8-tetrahydrofolate + glycine + H2O = (6S)-5,6,7,8-tetrahydrofolate + L-serine [RHEA:15481]
